2-dehydro-3-deoxy-D-gluconate degradation in Xenorhabdus szentirmaii DSM 16338

Class: Carbohydrate acid metabolism. Proteins placed by automatic annotation (unreviewed entries).

Sub-pathway: D-glyceraldehyde 3-phosphate and pyruvate from 2-dehydro-3-deoxy-D-gluconate
Step 2 of 2: 2-dehydro-3-deoxy-phosphogluconate aldolase (EC 4.1.2.14); 2-dehydro-3-deoxy-phosphogluconate/2-dehydro-3-deoxy-6-phosphogalactonate aldolase (EC 4.1.2.55). Genes: eda (XSR1_150088, W1IVU6)
  2-dehydro-3-deoxy-6-phospho-D-gluconate = D-glyceraldehyde 3-phosphate + pyruvate [RHEA:17089]
